A KEGG organism pathway
Organism: Candidatus Nanopelagicus limnae (Prokaryotes > Bacteria > Actinomycetota > Nanopelagicus)
The steps and any description are KEGG's general ones. This genome's genes are matched to them by orthology.

## Reaction sequence 1
1. alpha-D-Glucose => alpha-D-Glucose 6-phosphate. ATP + alpha-D-Glucose <=> ADP + alpha-D-Glucose 6-phosphate (R01786, EC 2.7.1.2). Catalysed by glucokinase: B1s21122_02585. Alternatively: Polyphosphate + alpha-D-Glucose <=> Polyphosphate + alpha-D-Glucose 6-phosphate (R02189, EC 2.7.1.63). Catalysed by polyphosphate glucokinase: B1s21122_01055.
2. alpha-D-Glucose 6-phosphate <=> D-Fructose 6-phosphate (R13199, EC 5.3.1.9). Catalysed by glucose-6-phosphate isomerase: B1s21122_03595.
3. D-Fructose 6-phosphate => D-Fructose 1,6-bisphosphate. ATP + D-Fructose 6-phosphate <=> ADP + D-Fructose 1,6-bisphosphate (R00756, EC 2.7.1.11). Catalysed by ATP-dependent phosphofructokinase / diphosphate-dependent phosphofructokinase: B1s21122_03995.
4. D-Fructose 1,6-bisphosphate <=> Glycerone phosphate + D-Glyceraldehyde 3-phosphate (R01068, EC 4.1.2.13). Catalysed by fructose-bisphosphate aldolase, class I: B1s21122_02895.
5. Glycerone phosphate <=> D-Glyceraldehyde 3-phosphate. D-Glyceraldehyde 3-phosphate <=> Glycerone phosphate (R01015, EC 5.3.1.1). Catalysed by triosephosphate isomerase (TIM): B1s21122_03610.
6. D-Glyceraldehyde 3-phosphate <=> 3-Phospho-D-glyceroyl phosphate. D-Glyceraldehyde 3-phosphate + Orthophosphate + NAD+ <=> 3-Phospho-D-glyceroyl phosphate + NADH + H+ (R01061, EC 1.2.1.12). Catalysed by glyceraldehyde 3-phosphate dehydrogenase (phosphorylating): gap (B1s21122_03620).
7. 3-Phospho-D-glyceroyl phosphate <=> 3-Phospho-D-glycerate. ATP + 3-Phospho-D-glycerate <=> ADP + 3-Phospho-D-glyceroyl phosphate (R01512, EC 2.7.2.3). Catalysed by phosphoglycerate kinase: pgk (B1s21122_03615).
8. 3-Phospho-D-glycerate <=> 2-Phospho-D-glycerate. 2-Phospho-D-glycerate <=> 3-Phospho-D-glycerate (R01518, EC 5.4.2.11). Catalysed by 2,3-bisphosphoglycerate-dependent phosphoglycerate mutase: B1s21122_05795.
9. 2-Phospho-D-glycerate <=> Phosphoenolpyruvate. 2-Phospho-D-glycerate <=> Phosphoenolpyruvate + H2O (R00658, EC 4.2.1.11). Catalysed by enolase 1/2/3: B1s21122_04970, B1s21122_05485.
10. Phosphoenolpyruvate => Pyruvate. ATP + Pyruvate <=> ADP + Phosphoenolpyruvate (R00200, EC 2.7.1.40). Catalysed by pyruvate kinase: pyk (B1s21122_03690).

## Reaction sequence 2
1. Pyruvate + Thiamin diphosphate => 2-(alpha-Hydroxyethyl)thiamine diphosphate. Pyruvate + Thiamin diphosphate <=> 2-(alpha-Hydroxyethyl)thiamine diphosphate + CO2 (R00014, EC 1.2.4.1). Catalysed by pyruvate dehydrogenase E1 component: aceE (B1s21122_01530).
2. 2-(alpha-Hydroxyethyl)thiamine diphosphate + Enzyme N6-(lipoyl)lysine <=> [Dihydrolipoyllysine-residue acetyltransferase] S-acetyldihydrolipoyllysine + Thiamin diphosphate (R03270, EC 1.2.4.1). Catalysed by pyruvate dehydrogenase E1 component: aceE.
3. [Dihydrolipoyllysine-residue acetyltransferase] S-acetyldihydrolipoyllysine <=> Acetyl-CoA + Enzyme N6-(dihydrolipoyl)lysine. Acetyl-CoA + Enzyme N6-(dihydrolipoyl)lysine <=> CoA + [Dihydrolipoyllysine-residue acetyltransferase] S-acetyldihydrolipoyllysine (R02569, EC 2.3.1.12). Catalysed by pyruvate dehydrogenase E2 component (dihydrolipoyllysine-residue acetyltransferase): sucB (B1s21122_02695).
- Alternative to steps 1-3: Pyruvate => Acetyl-CoA. Pyruvate + CoA + NAD+ <=> Acetyl-CoA + CO2 + NADH + H+ (R00209, EC 1.2.1.104). Catalysed by pyruvate dehydrogenase E1 component: aceE; dihydrolipoyl dehydrogenase: lpdA (B1s21122_02700); pyruvate dehydrogenase E2 component (dihydrolipoyllysine-residue acetyltransferase): sucB.
4. Enzyme N6-(dihydrolipoyl)lysine <=> Enzyme N6-(lipoyl)lysine. Enzyme N6-(dihydrolipoyl)lysine + NAD+ <=> Enzyme N6-(lipoyl)lysine + NADH + H+ (R07618, EC 1.8.1.4). Catalysed by dihydrolipoyl dehydrogenase: lpdA.

## Further reactions
- D-Fructose 1,6-bisphosphate => D-Fructose 6-phosphate. D-Fructose 1,6-bisphosphate + H2O <=> D-Fructose 6-phosphate + Orthophosphate (R00762, EC 3.1.3.11). Catalysed by fructose-1,6-bisphosphatase II: glpX (B1s21122_05025).
- alpha-D-Glucose <=> beta-D-Glucose (R01602, EC 5.1.3.3). Catalysed by aldose 1-epimerase: B1s21122_05855.
- beta-D-Glucose => beta-D-Glucose 6-phosphate. ATP + beta-D-Glucose <=> ADP + beta-D-Glucose 6-phosphate (R01600, EC 2.7.1.2). Catalysed by glucokinase: B1s21122_02585.
- beta-D-Glucose => beta-D-Glucose 6-phosphate. Polyphosphate + beta-D-Glucose <=> Polyphosphate + beta-D-Glucose 6-phosphate (R02187, EC 2.7.1.63). Catalysed by polyphosphate glucokinase: B1s21122_01055.
- alpha-D-Glucose 6-phosphate <=> beta-D-Glucose 6-phosphate (R02739, EC 5.3.1.9). Catalysed by glucose-6-phosphate isomerase: B1s21122_03595.
- alpha-D-Glucose 6-phosphate <=> beta-D-Fructose 6-phosphate (R02740, EC 5.3.1.9). Catalysed by glucose-6-phosphate isomerase: B1s21122_03595.
- D-Fructose 6-phosphate <=> D-Fructose 1,6-bisphosphate. Diphosphate + D-Fructose 6-phosphate <=> Orthophosphate + D-Fructose 1,6-bisphosphate (R00764, EC 2.7.1.90). Catalysed by ATP-dependent phosphofructokinase / diphosphate-dependent phosphofructokinase: B1s21122_03995.
- Pyruvate <=> Phosphoenolpyruvate. ATP + Pyruvate + Orthophosphate <=> AMP + Phosphoenolpyruvate + Diphosphate (R00206, EC 2.7.9.1). Catalysed by pyruvate, orthophosphate dikinase: ppdK (B1s21122_05510).
- Acetate => Acetyl-CoA. ATP + Acetate + CoA <=> AMP + Diphosphate + Acetyl-CoA (R00235, EC 6.2.1.1). Catalysed by acetyl-CoA synthetase: acs (B1s21122_05970).
- Acetaldehyde <=> Acetate. Acetaldehyde + NAD+ + H2O <=> Acetate + NADH + H+ (R00710, EC 1.2.1.3). Catalysed by aldehyde dehydrogenase (NAD+): B1s21122_01175.
- Ethanol <=> Acetaldehyde. Ethanol + NADP+ <=> Acetaldehyde + NADPH + H+ (R00746, EC 1.1.1.2). Catalysed by alcohol dehydrogenase (NADP+): B1s21122_03240.

Name of this pathway: Glycolysis / Gluconeogenesis - Candidatus Nanopelagicus limnae
KEGG pathway abam00010
Class: Metabolism > Carbohydrate metabolism

Glycolysis is the process of converting glucose into pyruvate and generating small amounts of ATP (energy) and NADH (reducing power). It is a central pathway that produces important precursor metabolites: six-carbon compounds of glucose-6P and fructose-6P and three-carbon compounds of glycerone-P, glyceraldehyde-3P, glycerate-3P, phosphoenolpyruvate, and pyruvate. Acetyl-CoA, another important precursor metabolite, is produced by oxidative decarboxylation of pyruvate. When the enzyme genes of this pathway are examined in completely sequenced genomes, the reaction steps of three-carbon compounds from glycerone-P to pyruvate form a conserved core module, which is found in almost all organisms and which sometimes contains operon structures in bacterial genomes. Gluconeogenesis is a synthesis pathway of glucose from noncarbohydrate precursors. It is essentially a reversal of glycolysis with minor variations of alternative paths.

## Modules complete in this genome
- Glycolysis, core module involving three-carbon compounds (M00002)
- Glycolysis (Embden-Meyerhof pathway), glucose => pyruvate (M00001)
- Pyruvate oxidation, pyruvate => acetyl-CoA (M00307)
